Organism: Buttiauxella noackiae ATCC 51607. Proteins placed by automatic annotation (unreviewed entries).

Member: molybdopterin synthase (EC 2.8.1.12). Genes: M979_0494 (A0A1B7HYR5)
  2 [molybdopterin-synthase sulfur-carrier protein]-C-terminal-Gly-aminoethanethioate + cyclic pyranopterin phosphate + H2O = molybdopterin + 2 [molybdopterin-synthase sulfur-carrier protein]-C-terminal Gly-Gly + 2 H(+) [RHEA:26333]
Member: molybdopterin adenylyltransferase (EC 2.7.7.75). Genes: M979_2873 (A0A1B7HKV1)
  molybdopterin + ATP + H(+) = adenylyl-molybdopterin + diphosphate [RHEA:31331]
Member: molybdopterin molybdotransferase (EC 2.10.1.1). Genes: M979_2085 (A0A1B7HPN3)
  adenylyl-molybdopterin + molybdate = Mo-molybdopterin + AMP + H(+) [RHEA:35047]
Member: GTP 3',8-cyclase (EC 4.1.99.22). Genes: moaA (M979_0490, A0A1B7HYI6)
  GTP + AH2 + S-adenosyl-L-methionine = (8S)-3',8-cyclo-7,8-dihydroguanosine 5'-triphosphate + 5'-deoxyadenosine + L-methionine + A + H(+) [RHEA:49576]
Member: cyclic pyranopterin monophosphate synthase (EC 4.6.1.17). Genes: moaC (M979_0492, A0A1B7HYJ1)
  (8S)-3',8-cyclo-7,8-dihydroguanosine 5'-triphosphate = cyclic pyranopterin phosphate + diphosphate [RHEA:49580]
Other members. Genes: M979_0491 (A0A1B7HYI8), M979_0493 (A0A1B7HYL3)

Pathway: molybdopterin biosynthesis (cofactor biosynthesis) in Buttiauxella noackiae ATCC 51607.
